Organism: Theobroma cacao
Source: PlantRegMap
Method: promoter scan with the factor's binding motif, no further support

Genes with the motif in their promoter (537):
Thecc1EG016409 Thecc1EG022455 Thecc1EG012188 Thecc1EG021970 Thecc1EG022399 Thecc1EG006627 Thecc1EG016936 Thecc1EG006107 Thecc1EG010510 Thecc1EG021388 Thecc1EG005012 Thecc1EG021796 Thecc1EG026939 Thecc1EG001617 Thecc1EG019540 Thecc1EG031901 Thecc1EG030738 Thecc1EG034638 Thecc1EG021745 Thecc1EG025686 Thecc1EG006817 Thecc1EG007174 Thecc1EG033201 Thecc1EG020932 Thecc1EG046399
Thecc1EG035668 Thecc1EG042267 Thecc1EG043265 Thecc1EG000750 Thecc1EG006767 Thecc1EG026748 Thecc1EG002466 Thecc1EG002686 Thecc1EG030538 Thecc1EG021198 Thecc1EG002261 Thecc1EG034995 Thecc1EG034485 Thecc1EG004661 Thecc1EG016144 Thecc1EG034041 Thecc1EG039501 Thecc1EG022362 Thecc1EG000509 Thecc1EG011880 Thecc1EG010028 Thecc1EG030893 Thecc1EG006771 Thecc1EG027462 Thecc1EG036776
Thecc1EG037690 Thecc1EG004607 Thecc1EG037952 Thecc1EG034797 Thecc1EG026757 Thecc1EG004583 Thecc1EG039204 Thecc1EG042758 Thecc1EG042035 Thecc1EG015353 Thecc1EG004242 Thecc1EG020660 Thecc1EG030969 Thecc1EG026588 Thecc1EG034640 Thecc1EG017486 Thecc1EG041790 Thecc1EG038153 Thecc1EG045292 Thecc1EG004939 Thecc1EG031372 Thecc1EG036954 Thecc1EG022498 Thecc1EG029883 Thecc1EG021969
Thecc1EG008853 Thecc1EG001294 Thecc1EG007315 Thecc1EG002815 Thecc1EG026033 Thecc1EG017311 Thecc1EG010071 Thecc1EG036996 Thecc1EG006183 Thecc1EG046947 Thecc1EG006067 Thecc1EG012456 Thecc1EG034042 Thecc1EG021394 Thecc1EG007128 Thecc1EG041495 Thecc1EG001611 Thecc1EG017203 Thecc1EG007056 Thecc1EG000787 Thecc1EG015749 Thecc1EG045543 Thecc1EG031647 Thecc1EG007000 Thecc1EG020933
Thecc1EG034021 Thecc1EG027076 Thecc1EG007253 Thecc1EG012054 Thecc1EG040397 Thecc1EG037414 Thecc1EG034989 Thecc1EG015444 Thecc1EG041889 Thecc1EG021789 Thecc1EG001643 Thecc1EG015292 Thecc1EG021395 Thecc1EG010122 Thecc1EG044276 Thecc1EG012454 Thecc1EG015674 Thecc1EG000159 Thecc1EG021956 Thecc1EG001214 Thecc1EG027806 Thecc1EG030360 Thecc1EG025515 Thecc1EG026951 Thecc1EG006653
Thecc1EG000307 Thecc1EG014041 Thecc1EG019645 Thecc1EG043683 Thecc1EG035206 Thecc1EG002335 Thecc1EG046909 Thecc1EG036465 Thecc1EG027194 Thecc1EG025179 Thecc1EG022190 Thecc1EG000786 Thecc1EG021549 Thecc1EG037919 Thecc1EG034712 Thecc1EG031550 Thecc1EG031850 Thecc1EG029567 Thecc1EG047037 Thecc1EG015868 Thecc1EG037041 Thecc1EG031853 Thecc1EG001587 Thecc1EG042348 Thecc1EG014099
Thecc1EG015621 Thecc1EG029530 Thecc1EG016562 Thecc1EG019130 Thecc1EG000513 Thecc1EG019599 Thecc1EG045544 Thecc1EG041299 Thecc1EG017004 Thecc1EG016954 Thecc1EG036639 Thecc1EG005512 Thecc1EG006156 Thecc1EG019173 Thecc1EG025656 Thecc1EG018504 Thecc1EG033731 Thecc1EG014110 Thecc1EG014959 Thecc1EG016402 Thecc1EG005436 Thecc1EG004870 Thecc1EG001236 Thecc1EG019326 Thecc1EG017121
Thecc1EG025348 Thecc1EG044005 Thecc1EG024420 Thecc1EG027814 Thecc1EG013827 Thecc1EG001786 Thecc1EG001784 Thecc1EG037339 Thecc1EG030951 Thecc1EG001553 Thecc1EG037640 Thecc1EG038846 Thecc1EG002685 Thecc1EG012055 Thecc1EG016269 Thecc1EG029512 Thecc1EG029682 Thecc1EG025347 Thecc1EG029986 Thecc1EG005196 Thecc1EG023446 Thecc1EG007299 Thecc1EG041153 Thecc1EG021590 Thecc1EG004749
Thecc1EG029830 Thecc1EG042345 Thecc1EG045140 Thecc1EG001589 Thecc1EG014930 Thecc1EG040763 Thecc1EG001515 Thecc1EG030739 Thecc1EG007057 Thecc1EG016934 Thecc1EG042016 Thecc1EG000836 Thecc1EG015198 Thecc1EG009274 Thecc1EG034907 Thecc1EG040499 Thecc1EG030150 Thecc1EG014095 Thecc1EG020374 Thecc1EG000068 Thecc1EG025206 Thecc1EG016918 Thecc1EG032126 Thecc1EG034742 Thecc1EG011521
Thecc1EG004500 Thecc1EG022022 Thecc1EG033493 Thecc1EG035202 Thecc1EG021861 Thecc1EG035671 Thecc1EG028587 Thecc1EG024319 Thecc1EG026503 Thecc1EG029683 Thecc1EG005310 Thecc1EG032445 Thecc1EG036707 Thecc1EG029115 Thecc1EG040721 Thecc1EG045551 Thecc1EG005225 Thecc1EG004447 Thecc1EG016451 Thecc1EG029016 Thecc1EG016467 Thecc1EG011205 Thecc1EG013360 Thecc1EG046397 Thecc1EG004355
Thecc1EG040040 Thecc1EG027416 Thecc1EG026604 Thecc1EG025743 Thecc1EG031099 Thecc1EG021638 Thecc1EG026989 Thecc1EG010695 Thecc1EG022515 Thecc1EG006631 Thecc1EG001313 Thecc1EG029531 Thecc1EG006748 Thecc1EG034246 Thecc1EG015294 Thecc1EG042643 Thecc1EG010126 Thecc1EG029808 Thecc1EG027308 Thecc1EG037910 Thecc1EG013887 Thecc1EG039758 Thecc1EG021457 Thecc1EG002164 Thecc1EG021199
Thecc1EG037998 Thecc1EG037390 Thecc1EG047086 Thecc1EG047097 Thecc1EG002694 Thecc1EG017349 Thecc1EG006318 Thecc1EG033821 Thecc1EG025486 Thecc1EG011951 Thecc1EG016820 Thecc1EG020352 Thecc1EG014402 Thecc1EG000405 Thecc1EG034020 Thecc1EG014264 Thecc1EG006842 Thecc1EG022893 Thecc1EG034406 Thecc1EG043072 Thecc1EG043079 Thecc1EG025545 Thecc1EG016450 Thecc1EG004308 Thecc1EG002656
Thecc1EG040140 Thecc1EG027112 Thecc1EG035024 Thecc1EG015445 Thecc1EG004086 Thecc1EG015582 Thecc1EG027417 Thecc1EG013951 Thecc1EG020334 Thecc1EG042428 Thecc1EG010771 Thecc1EG041543 Thecc1EG010604 Thecc1EG019732 Thecc1EG016961 Thecc1EG021905 Thecc1EG000473 Thecc1EG042765 Thecc1EG017017 Thecc1EG020677 Thecc1EG006942 Thecc1EG037784 Thecc1EG001027 Thecc1EG014962 Thecc1EG010887
Thecc1EG033525 Thecc1EG027402 Thecc1EG006720 Thecc1EG028286 Thecc1EG041584 Thecc1EG042523 Thecc1EG028743 Thecc1EG042211 Thecc1EG030205 Thecc1EG030074 Thecc1EG041648 Thecc1EG037400 Thecc1EG026818 Thecc1EG006066 Thecc1EG000840 Thecc1EG034196 Thecc1EG037396 Thecc1EG034739 Thecc1EG037661 Thecc1EG010824 Thecc1EG034058 Thecc1EG011461 Thecc1EG033984 Thecc1EG045133 Thecc1EG041373
Thecc1EG006768 Thecc1EG010745 Thecc1EG011970 Thecc1EG024372 Thecc1EG037124 Thecc1EG034937 Thecc1EG016713 Thecc1EG036983 Thecc1EG033966 Thecc1EG032188 Thecc1EG008137 Thecc1EG011673 Thecc1EG041983 Thecc1EG041291 Thecc1EG035081 Thecc1EG037241 Thecc1EG021528 Thecc1EG030584 Thecc1EG001395 Thecc1EG011254 Thecc1EG001330 Thecc1EG030041 Thecc1EG042031 Thecc1EG011917 Thecc1EG001795
Thecc1EG029641 Thecc1EG036298 Thecc1EG030880 Thecc1EG016401 Thecc1EG035584 Thecc1EG010432 Thecc1EG017310 Thecc1EG004805 Thecc1EG015725 Thecc1EG041320 Thecc1EG016126 Thecc1EG045423 Thecc1EG033898 Thecc1EG024408 Thecc1EG020636 Thecc1EG029097 Thecc1EG034926 Thecc1EG042306 Thecc1EG024826 Thecc1EG011304 Thecc1EG037834 Thecc1EG043031 Thecc1EG017923 Thecc1EG029587 Thecc1EG008656
Thecc1EG012231 Thecc1EG015696 Thecc1EG026967 Thecc1EG020635 Thecc1EG005530 Thecc1EG011834 Thecc1EG006582 Thecc1EG014905 Thecc1EG000189 Thecc1EG016085 Thecc1EG015453 Thecc1EG013524 Thecc1EG021910 Thecc1EG037731 Thecc1EG025837 Thecc1EG000715 Thecc1EG022360 Thecc1EG015509 Thecc1EG021555 Thecc1EG042272 Thecc1EG031492 Thecc1EG037753 Thecc1EG000785 Thecc1EG001787 Thecc1EG036223
Thecc1EG011833 Thecc1EG038443 Thecc1EG027548 Thecc1EG001180 Thecc1EG035049 Thecc1EG042300 Thecc1EG021839 Thecc1EG020356 Thecc1EG041242 Thecc1EG041612 Thecc1EG017464 Thecc1EG025562 Thecc1EG030170 Thecc1EG042755 Thecc1EG012750 Thecc1EG025645 Thecc1EG035083 Thecc1EG010622 Thecc1EG004640 Thecc1EG039819 Thecc1EG037341 Thecc1EG031118 Thecc1EG004628 Thecc1EG010223 Thecc1EG000181
Thecc1EG037102 Thecc1EG042218 Thecc1EG016933 Thecc1EG026184 Thecc1EG030286 Thecc1EG007767 Thecc1EG036910 Thecc1EG038108 Thecc1EG008138 Thecc1EG012280 Thecc1EG030287 Thecc1EG039766 Thecc1EG022876 Thecc1EG025407 Thecc1EG021850 Thecc1EG025984 Thecc1EG015504 Thecc1EG037816 Thecc1EG036399 Thecc1EG005566 Thecc1EG030537 Thecc1EG006632 Thecc1EG030021 Thecc1EG015263 Thecc1EG029372
Thecc1EG037542 Thecc1EG014957 Thecc1EG042025 Thecc1EG015337 Thecc1EG017257 Thecc1EG004518 Thecc1EG000657 Thecc1EG038848 Thecc1EG014455 Thecc1EG011462 Thecc1EG021744 Thecc1EG000723 Thecc1EG044731 Thecc1EG038143 Thecc1EG037691 Thecc1EG021706 Thecc1EG030865 Thecc1EG031129 Thecc1EG038070 Thecc1EG034194 Thecc1EG012569 Thecc1EG001688 Thecc1EG039757 Thecc1EG030598 Thecc1EG031863
Thecc1EG004584 Thecc1EG041195 Thecc1EG038354 Thecc1EG011499 Thecc1EG047008 Thecc1EG022363 Thecc1EG001171 Thecc1EG014628 Thecc1EG014712 Thecc1EG015081 Thecc1EG027602 Thecc1EG016114 Thecc1EG042495 Thecc1EG037870 Thecc1EG015508 Thecc1EG012091 Thecc1EG007459 Thecc1EG037789 Thecc1EG042956 Thecc1EG024818 Thecc1EG022619 Thecc1EG019893 Thecc1EG000647 Thecc1EG022191 Thecc1EG031510
Thecc1EG008625 Thecc1EG026701 Thecc1EG000869 Thecc1EG001173 Thecc1EG024956 Thecc1EG041998 Thecc1EG000706 Thecc1EG042362 Thecc1EG020572 Thecc1EG026176 Thecc1EG004346 Thecc1EG028744

Regulon: Thecc1EG011971 targets
